Redox homeostasis > tocopherol biosynthesis > MPBQ-methyltransferase (VTE3)
Oryza sativa ssp. indica, MapMan bin assignment (PLAZA 5.0)

Identifier: 10.6.4
Parent bin: Redox homeostasis > tocopherol biosynthesis

Genes assigned to this bin (2):
- OsR498G0713627400.01
- OsR498G1222105000.01
